# Fatty acid biosynthesis - Equus caballus (horse)
KEGG pathway ecb00061
Organism: Equus caballus (horse) (Eukaryotes > Animals > Mammals > Perissodactyla)
Projected from a reference pathway through KEGG orthologs, so not all of it need apply to this organism.
Class: Metabolism > Lipid metabolism

## Fatty acid biosynthesis, elongation (module M00083, complete in this genome)
(1) Acetyl-[acyl-carrier protein] + Malonyl-[acyl-carrier protein] => Acetoacetyl-[acp]. Acetyl-[acyl-carrier protein] + Malonyl-[acyl-carrier protein] <=> Acetoacetyl-[acp] + CO2 + Acyl-carrier protein (R04355, EC 2.3.1.179, 2.3.1.85). Catalysed by fatty acid synthase, animal type: FASN (100057311); 3-oxoacyl-[acyl-carrier-protein] synthase II: OXSM (100051475).
(2) Acetoacetyl-[acp] <=> (3R)-3-Hydroxybutanoyl-[acyl-carrier protein]. (3R)-3-Hydroxybutanoyl-[acyl-carrier protein] + NADP+ <=> Acetoacetyl-[acp] + NADPH + H+ (R04533, EC 2.3.1.85, 1.1.1.-). Catalysed by fatty acid synthase, animal type: FASN; carbonyl reductase 4 / 3-oxoacyl-[acyl-carrier protein] reductase beta subunit: CBR4 (100061412).
(3) (3R)-3-Hydroxybutanoyl-[acyl-carrier protein] <=> But-2-enoyl-[acyl-carrier protein]. (3R)-3-Hydroxybutanoyl-[acyl-carrier protein] <=> But-2-enoyl-[acyl-carrier protein] + H2O (R04428, EC 2.3.1.85, 4.2.1.-). Catalysed by fatty acid synthase, animal type: FASN; 3-hydroxyacyl-thioester dehydratase, animal type: HTD2 (111768318).
(4) But-2-enoyl-[acyl-carrier protein] <=> Butyryl-[acp]. Butyryl-[acp] + NADP+ <=> But-2-enoyl-[acyl-carrier protein] + NADPH + H+ (R04430, EC 2.3.1.85, 1.3.1.-). Catalysed by fatty acid synthase, animal type: FASN; mitochondrial enoyl-[acyl-carrier protein] reductase / trans-2-enoyl-CoA reductase: MECR (100070598).
(5) Butyryl-[acp] + Malonyl-[acyl-carrier protein] => 3-Oxohexanoyl-[acp]. Butyryl-[acp] + Malonyl-[acyl-carrier protein] <=> 3-Oxohexanoyl-[acp] + CO2 + Acyl-carrier protein (R04952, EC 2.3.1.179, 2.3.1.85). Catalysed by fatty acid synthase, animal type: FASN; 3-oxoacyl-[acyl-carrier-protein] synthase II: OXSM.
(6) 3-Oxohexanoyl-[acp] <=> (3R)-3-Hydroxyhexanoyl-[acyl-carrier protein]. (3R)-3-Hydroxyhexanoyl-[acyl-carrier protein] + NADP+ <=> 3-Oxohexanoyl-[acp] + NADPH + H+ (R04953, EC 2.3.1.85, 1.1.1.-). Catalysed by fatty acid synthase, animal type: FASN; carbonyl reductase 4 / 3-oxoacyl-[acyl-carrier protein] reductase beta subunit: CBR4.
(7) (3R)-3-Hydroxyhexanoyl-[acyl-carrier protein] <=> trans-Hex-2-enoyl-[acp]. (3R)-3-Hydroxyhexanoyl-[acyl-carrier protein] <=> trans-Hex-2-enoyl-[acp] + H2O (R04954, EC 2.3.1.85, 4.2.1.-). Catalysed by fatty acid synthase, animal type: FASN; 3-hydroxyacyl-thioester dehydratase, animal type: HTD2.
(8) trans-Hex-2-enoyl-[acp] <=> Hexanoyl-[acp]. Hexanoyl-[acp] + NADP+ <=> trans-Hex-2-enoyl-[acp] + NADPH + H+ (R04956, EC 2.3.1.85, 1.3.1.-). Catalysed by fatty acid synthase, animal type: FASN; mitochondrial enoyl-[acyl-carrier protein] reductase / trans-2-enoyl-CoA reductase: MECR.
(9) Hexanoyl-[acp] + Malonyl-[acyl-carrier protein] => 3-Oxooctanoyl-[acp]. Hexanoyl-[acp] + Malonyl-[acyl-carrier protein] <=> 3-Oxooctanoyl-[acp] + CO2 + Acyl-carrier protein (R04957, EC 2.3.1.179, 2.3.1.85). Catalysed by fatty acid synthase, animal type: FASN; 3-oxoacyl-[acyl-carrier-protein] synthase II: OXSM.
(10) 3-Oxooctanoyl-[acp] <=> (3R)-3-Hydroxyoctanoyl-[acyl-carrier protein]. (3R)-3-Hydroxyoctanoyl-[acyl-carrier protein] + NADP+ <=> 3-Oxooctanoyl-[acp] + NADPH + H+ (R04536, EC 2.3.1.85, 1.1.1.-). Catalysed by fatty acid synthase, animal type: FASN; carbonyl reductase 4 / 3-oxoacyl-[acyl-carrier protein] reductase beta subunit: CBR4.
(11) (3R)-3-Hydroxyoctanoyl-[acyl-carrier protein] <=> trans-Oct-2-enoyl-[acp]. (3R)-3-Hydroxyoctanoyl-[acyl-carrier protein] <=> trans-Oct-2-enoyl-[acp] + H2O (R04537, EC 2.3.1.85, 4.2.1.-). Catalysed by fatty acid synthase, animal type: FASN; 3-hydroxyacyl-thioester dehydratase, animal type: HTD2.
(12) trans-Oct-2-enoyl-[acp] <=> Octanoyl-[acp]. Octanoyl-[acp] + NADP+ <=> trans-Oct-2-enoyl-[acp] + NADPH + H+ (R04959, EC 2.3.1.85, 1.3.1.-). Catalysed by fatty acid synthase, animal type: FASN; mitochondrial enoyl-[acyl-carrier protein] reductase / trans-2-enoyl-CoA reductase: MECR.
(13) Octanoyl-[acp] + Malonyl-[acyl-carrier protein] => 3-Oxodecanoyl-[acp]. Octanoyl-[acp] + Malonyl-[acyl-carrier protein] <=> 3-Oxodecanoyl-[acp] + CO2 + Acyl-carrier protein (R04960, EC 2.3.1.179, 2.3.1.85). Catalysed by fatty acid synthase, animal type: FASN; 3-oxoacyl-[acyl-carrier-protein] synthase II: OXSM.
(14) 3-Oxodecanoyl-[acp] <=> (3R)-3-Hydroxydecanoyl-[acyl-carrier protein]. (3R)-3-Hydroxydecanoyl-[acyl-carrier protein] + NADP+ <=> 3-Oxodecanoyl-[acp] + NADPH (R04534, EC 2.3.1.85, 1.1.1.-). Catalysed by fatty acid synthase, animal type: FASN; carbonyl reductase 4 / 3-oxoacyl-[acyl-carrier protein] reductase beta subunit: CBR4.
(15) (3R)-3-Hydroxydecanoyl-[acyl-carrier protein] <=> trans-Dec-2-enoyl-[acp]. (3R)-3-Hydroxydecanoyl-[acyl-carrier protein] <=> trans-Dec-2-enoyl-[acp] + H2O (R04535, EC 2.3.1.85, 4.2.1.-). Catalysed by fatty acid synthase, animal type: FASN; 3-hydroxyacyl-thioester dehydratase, animal type: HTD2.
(16) trans-Dec-2-enoyl-[acp] <=> Decanoyl-[acp]. Decanoyl-[acp] + NADP+ <=> trans-Dec-2-enoyl-[acp] + NADPH + H+ (R04962, EC 2.3.1.85, 1.3.1.-). Catalysed by fatty acid synthase, animal type: FASN; mitochondrial enoyl-[acyl-carrier protein] reductase / trans-2-enoyl-CoA reductase: MECR.
(17) Decanoyl-[acp] + Malonyl-[acyl-carrier protein] => 3-Oxododecanoyl-[acp]. Decanoyl-[acp] + Malonyl-[acyl-carrier protein] <=> 3-Oxododecanoyl-[acp] + CO2 + Acyl-carrier protein (R04963, EC 2.3.1.179, 2.3.1.85). Catalysed by fatty acid synthase, animal type: FASN; 3-oxoacyl-[acyl-carrier-protein] synthase II: OXSM.
(18) 3-Oxododecanoyl-[acp] <=> (3R)-3-Hydroxydodecanoyl-[acyl-carrier protein]. (3R)-3-Hydroxydodecanoyl-[acyl-carrier protein] + NADP+ <=> 3-Oxododecanoyl-[acp] + NADPH + H+ (R04964, EC 2.3.1.85, 1.1.1.-). Catalysed by fatty acid synthase, animal type: FASN; carbonyl reductase 4 / 3-oxoacyl-[acyl-carrier protein] reductase beta subunit: CBR4.
(19) (3R)-3-Hydroxydodecanoyl-[acyl-carrier protein] <=> trans-Dodec-2-enoyl-[acp]. (3R)-3-Hydroxydodecanoyl-[acyl-carrier protein] <=> trans-Dodec-2-enoyl-[acp] + H2O (R04965, EC 2.3.1.85, 4.2.1.-). Catalysed by fatty acid synthase, animal type: FASN; 3-hydroxyacyl-thioester dehydratase, animal type: HTD2.
(20) trans-Dodec-2-enoyl-[acp] <=> Dodecanoyl-[acyl-carrier protein]. Dodecanoyl-[acyl-carrier protein] + NADP+ <=> trans-Dodec-2-enoyl-[acp] + NADPH + H+ (R04725, EC 2.3.1.85, 1.3.1.-). Catalysed by fatty acid synthase, animal type: FASN; mitochondrial enoyl-[acyl-carrier protein] reductase / trans-2-enoyl-CoA reductase: MECR.
(21) Dodecanoyl-[acyl-carrier protein] + Malonyl-[acyl-carrier protein] => 3-Oxotetradecanoyl-[acp]. Dodecanoyl-[acyl-carrier protein] + Malonyl-[acyl-carrier protein] <=> 3-Oxotetradecanoyl-[acp] + CO2 + Acyl-carrier protein (R04726, EC 2.3.1.179, 2.3.1.85). Catalysed by fatty acid synthase, animal type: FASN; 3-oxoacyl-[acyl-carrier-protein] synthase II: OXSM.
(22) 3-Oxotetradecanoyl-[acp] <=> (3R)-3-Hydroxytetradecanoyl-[acyl-carrier protein]. (3R)-3-Hydroxytetradecanoyl-[acyl-carrier protein] + NADP+ <=> 3-Oxotetradecanoyl-[acp] + NADPH + H+ (R04566, EC 2.3.1.85, 1.1.1.-). Catalysed by fatty acid synthase, animal type: FASN; carbonyl reductase 4 / 3-oxoacyl-[acyl-carrier protein] reductase beta subunit: CBR4.
(23) (3R)-3-Hydroxytetradecanoyl-[acyl-carrier protein] <=> trans-Tetradec-2-enoyl-[acp]. (3R)-3-Hydroxytetradecanoyl-[acyl-carrier protein] <=> trans-Tetradec-2-enoyl-[acp] + H2O (R04568, EC 2.3.1.85, 4.2.1.-). Catalysed by fatty acid synthase, animal type: FASN; 3-hydroxyacyl-thioester dehydratase, animal type: HTD2.
(24) trans-Tetradec-2-enoyl-[acp] <=> Tetradecanoyl-[acp]. Tetradecanoyl-[acp] + NADP+ <=> trans-Tetradec-2-enoyl-[acp] + NADPH + H+ (R04967, EC 2.3.1.85, 1.3.1.-). Catalysed by fatty acid synthase, animal type: FASN; mitochondrial enoyl-[acyl-carrier protein] reductase / trans-2-enoyl-CoA reductase: MECR.
(25) Tetradecanoyl-[acp] + Malonyl-[acyl-carrier protein] => 3-Oxohexadecanoyl-[acp]. Tetradecanoyl-[acp] + Malonyl-[acyl-carrier protein] <=> 3-Oxohexadecanoyl-[acp] + CO2 + Acyl-carrier protein (R04968, EC 2.3.1.179, 2.3.1.85). Catalysed by fatty acid synthase, animal type: FASN; 3-oxoacyl-[acyl-carrier-protein] synthase II: OXSM.
(26) 3-Oxohexadecanoyl-[acp] <=> (3R)-3-Hydroxypalmitoyl-[acyl-carrier protein]. (3R)-3-Hydroxypalmitoyl-[acyl-carrier protein] + NADP+ <=> 3-Oxohexadecanoyl-[acp] + NADPH + H+ (R04543, EC 2.3.1.85, 1.1.1.-). Catalysed by fatty acid synthase, animal type: FASN; carbonyl reductase 4 / 3-oxoacyl-[acyl-carrier protein] reductase beta subunit: CBR4.
(27) (3R)-3-Hydroxypalmitoyl-[acyl-carrier protein] <=> trans-Hexadec-2-enoyl-[acp]. (3R)-3-Hydroxypalmitoyl-[acyl-carrier protein] <=> trans-Hexadec-2-enoyl-[acp] + H2O (R04544, EC 2.3.1.85, 4.2.1.-). Catalysed by fatty acid synthase, animal type: FASN; 3-hydroxyacyl-thioester dehydratase, animal type: HTD2.
(28) trans-Hexadec-2-enoyl-[acp] <=> Hexadecanoyl-[acp]. Hexadecanoyl-[acp] + NADP+ <=> trans-Hexadec-2-enoyl-[acp] + NADPH + H+ (R04970, EC 2.3.1.85, 1.3.1.-). Catalysed by fatty acid synthase, animal type: FASN; mitochondrial enoyl-[acyl-carrier protein] reductase / trans-2-enoyl-CoA reductase: MECR.

## Fatty acid biosynthesis, initiation (module M00082, complete in this genome)
(1) Acetyl-CoA <=> Malonyl-CoA. ATP + Acetyl-CoA + HCO3- <=> ADP + Orthophosphate + Malonyl-CoA (R00742, EC 6.4.1.2). Catalysed by acetyl-CoA carboxylase / biotin carboxylase 2: ACACB (100066740); acetyl-CoA carboxylase / biotin carboxylase 1: ACACA (100071472).
(2) Malonyl-CoA => Malonyl-[acyl-carrier protein]. Malonyl-CoA + Acyl-carrier protein <=> CoA + Malonyl-[acyl-carrier protein] (R01626, EC 2.3.1.39, 2.3.1.85). Catalysed by [acyl-carrier-protein] S-malonyltransferase: MCAT (100071100); fatty acid synthase, animal type: FASN.
(3) From the substrate of step 1: Acetyl-CoA => Acetyl-[acyl-carrier protein]. Acetyl-CoA + Acyl-carrier protein <=> CoA + Acetyl-[acyl-carrier protein] (R01624, EC 2.3.1.85). Catalysed by fatty acid synthase, animal type: FASN.
(4) Acetyl-[acyl-carrier protein] + Malonyl-[acyl-carrier protein] => Acetoacetyl-[acp]. Reaction R04355 (FASN, OXSM), as in step 1 of module M00083.

## Further reactions
  Hexadecanoic acid => Palmitoyl-CoA. ATP + Hexadecanoic acid + CoA <=> AMP + Palmitoyl-CoA + Diphosphate (R01280, EC 6.2.1.3). Catalysed by long-chain-fatty-acid---CoA ligase: ACSL1 (100057925), ACSL5 (100059190), ACSL6 (100063361), ACSL3 (100056656), ACSL4 (100054459); long-chain-fatty-acid---CoA ligase: ACSBG1 (100050272), ACSBG2 (100065344).
  Acyl-[acyl-carrier protein] + Malonyl-[acyl-carrier protein] => 3-Oxoacyl-[acyl-carrier protein]. Acyl-[acyl-carrier protein] + Malonyl-[acyl-carrier protein] <=> 3-Oxoacyl-[acyl-carrier protein] + CO2 + Acyl-carrier protein (R02768, EC 2.3.1.179). Catalysed by 3-oxoacyl-[acyl-carrier-protein] synthase II: OXSM.
  3-Oxoacyl-[acyl-carrier protein] <=> (3R)-3-Hydroxyacyl-[acyl-carrier protein]. (3R)-3-Hydroxyacyl-[acyl-carrier protein] + NADP+ <=> 3-Oxoacyl-[acyl-carrier protein] + NADPH + H+ (R02767, EC 1.1.1.-). Catalysed by carbonyl reductase 4 / 3-oxoacyl-[acyl-carrier protein] reductase beta subunit: CBR4.
  (3R)-3-Hydroxyacyl-[acyl-carrier protein] <=> trans-2,3-Dehydroacyl-[acyl-carrier protein]. (3R)-3-Hydroxyacyl-[acyl-carrier protein] <=> trans-2,3-Dehydroacyl-[acyl-carrier protein] + H2O (R10208, EC 4.2.1.-). Catalysed by 3-hydroxyacyl-thioester dehydratase, animal type: HTD2.
  trans-2,3-Dehydroacyl-[acyl-carrier protein] <=> Acyl-[acyl-carrier protein]. Acyl-[acyl-carrier protein] + NADP+ <=> trans-2,3-Dehydroacyl-[acyl-carrier protein] + NADPH + H+ (R01404, EC 1.3.1.-). Catalysed by fatty acid synthase, animal type: FASN; mitochondrial enoyl-[acyl-carrier protein] reductase / trans-2-enoyl-CoA reductase: MECR.
  Hexadecanoyl-[acp] + Malonyl-[acyl-carrier protein] => 3-Oxostearoyl-[acp]. Hexadecanoyl-[acp] + Malonyl-[acyl-carrier protein] <=> 3-Oxostearoyl-[acp] + Acyl-carrier protein + CO2 (R07762, EC 2.3.1.179). Catalysed by 3-oxoacyl-[acyl-carrier-protein] synthase II: OXSM.
  Octanoyl-[acp] => Octanoic acid. Octanoyl-[acp] + H2O <=> Acyl-carrier protein + Octanoic acid (R08157, EC 3.1.2.21). Catalysed by medium-chain acyl-[acyl-carrier-protein] hydrolase: OLAH (100068833).
  Decanoyl-[acp] => Decanoic acid. Decanoyl-[acp] + H2O <=> Acyl-carrier protein + Decanoic acid (R08158, EC 3.1.2.21). Catalysed by medium-chain acyl-[acyl-carrier-protein] hydrolase: OLAH.
  Dodecanoyl-[acyl-carrier protein] => Dodecanoic acid. Dodecanoyl-[acyl-carrier protein] + H2O <=> Acyl-carrier protein + Dodecanoic acid (R04014, EC 3.1.2.21). Catalysed by medium-chain acyl-[acyl-carrier-protein] hydrolase: OLAH.
  Tetradecanoyl-[acp] => Tetradecanoic acid. Tetradecanoyl-[acp] + H2O <=> Acyl-carrier protein + Tetradecanoic acid (R08159, EC 3.1.2.14). Catalysed by fatty acid synthase, animal type: FASN.
  Hexadecanoyl-[acp] => Hexadecanoic acid. Hexadecanoyl-[acp] + H2O <=> Acyl-carrier protein + Hexadecanoic acid (R01706, EC 2.3.1.85). Catalysed by fatty acid synthase, animal type: FASN.
  Malonyl-CoA + Acetyl-CoA => Long-chain fatty acid. Acetyl-CoA + n Malonyl-CoA + 2n NADPH + 2n H+ <=> Long-chain fatty acid + n CO2 + 2n NADP+ + (n+1) CoA + n H2O (R05188, EC 2.3.1.85). Catalysed by fatty acid synthase, animal type: FASN.
  Long-chain fatty acid => Long-chain acyl-CoA. ATP + Long-chain fatty acid + CoA <=> AMP + Diphosphate + Long-chain acyl-CoA (R00390, EC 6.2.1.3). Catalysed by long-chain-fatty-acid---CoA ligase: ACSL1, ACSL5, ACSL6, ACSL3, ACSL4; long-chain-fatty-acid---CoA ligase: ACSBG1, ACSBG2.
  Malonate => Malonyl-CoA. ATP + Malonate + CoA <=> AMP + Diphosphate + Malonyl-CoA (R12300, EC 6.2.1.76, 6.2.1.-). Catalysed by malonyl-CoA/methylmalonyl-CoA synthetase: ACSF3 (100051639).
  Long-chain acyl-[acyl-carrier protein] => Long-chain fatty acid. Long-chain acyl-[acyl-carrier protein] + H2O <=> Acyl-carrier protein + Long-chain fatty acid (R12329, EC 3.1.2.21). Catalysed by medium-chain acyl-[acyl-carrier-protein] hydrolase: OLAH.

## Other genes on the map
  HSD17B8 (100061414): estradiol 17-beta-dehydrogenase 8 isoform X3 [K13370; EC 1.1.1.62, 1.1.1.239]

## Compounds on the reference map, across all species
Acetyl-CoA; Malonyl-CoA; Palmitoyl-CoA; Acyl-[acyl-carrier protein]; Acyl-carrier protein; Hexadecanoic acid; Malonate; Long-chain fatty acid; 3-Oxoacyl-[acyl-carrier protein]; trans-2,3-Dehydroacyl-[acyl-carrier protein]; (9Z)-Octadecenoic acid; Oleoyl-[acyl-carrier protein]; Malonyl-[acyl-carrier protein]; (3R)-3-Hydroxyacyl-[acyl-carrier protein]; Octadecanoic acid; Decanoic acid; Dodecanoic acid; Long-chain acyl-CoA; Acetyl-[acyl-carrier protein]; Octadecanoyl-[acyl-carrier protein]; cis-Dec-3-enoyl-[acp]; But-2-enoyl-[acyl-carrier protein]; (3R)-3-Hydroxybutanoyl-[acyl-carrier protein]; (3R)-3-Hydroxydecanoyl-[acyl-carrier protein]; (3R)-3-Hydroxyoctanoyl-[acyl-carrier protein]; (3R)-3-Hydroxypalmitoyl-[acyl-carrier protein]; (3R)-3-Hydroxytetradecanoyl-[acyl-carrier protein]; Dodecanoyl-[acyl-carrier protein]; Acetoacetyl-[acp]; Butyryl-[acp]; 3-Oxohexanoyl-[acp]; (3R)-3-Hydroxyhexanoyl-[acyl-carrier protein]; trans-Hex-2-enoyl-[acp]; Hexanoyl-[acp]; 3-Oxooctanoyl-[acp]; trans-Oct-2-enoyl-[acp]; Octanoyl-[acp]; 3-Oxodecanoyl-[acp]; trans-Dec-2-enoyl-[acp]; Decanoyl-[acp]; 3-Oxododecanoyl-[acp]; (3R)-3-Hydroxydodecanoyl-[acyl-carrier protein]; trans-Dodec-2-enoyl-[acp]; 3-Oxotetradecanoyl-[acp]; trans-Tetradec-2-enoyl-[acp]; Tetradecanoyl-[acp]; 3-Oxohexadecanoyl-[acp]; trans-Hexadec-2-enoyl-[acp]; Hexadecanoyl-[acp]; Octanoic acid; Tetradecanoic acid; (9Z)-Hexadecenoic acid; 3-Oxostearoyl-[acp]; (3R)-3-Hydroxyoctadecanoyl-[acyl-carrier protein]; (2E)-Octadecenoyl-[acp]; Hexadecenoyl-[acyl-carrier protein]; Long-chain acyl-[acyl-carrier protein]; n-7 Unsaturated acyl-[acyl-carrier protein]

## Modules complete in this genome
  beta-Oxidation, acyl-CoA synthesis (M00086)
  Fatty acid biosynthesis, initiation (M00082)
  Fatty acid biosynthesis, elongation (M00083)
  Fatty acid biosynthesis in mitochondria, animals (M00873)

## Related pathways
  Citrate cycle (TCA cycle); Fatty acid elongation; Fatty acid degradation; beta-Alanine metabolism; Glycerolipid metabolism; Glycerophospholipid metabolism; Pyruvate metabolism; Lipoic acid metabolism

## References
  Salas JJ and Ohlrogge JB. Characterization of substrate specificity of plant FatA and FatB acyl-ACP thioesterases. Arch Biochem Biophys 403:25-34 (2002) doi:10.1016/S0003-9861(02)00017-6
  Zhang YM et al. The application of computational methods to explore the diversity and structure of bacterial fatty acid synthase. J Lipid Res 44:1-10 (2003) doi:10.1194/jlr.R200016-JLR200
  Voelker T and Kinney AJ. VARIATIONS IN THE BIOSYNTHESIS OF SEED-STORAGE LIPIDS. Annu Rev Plant Physiol Plant Mol Biol 52:335-361 (2001) doi:10.1146/annurev.arplant.52.1.335
  Barker GC et al. Novel insights into seed fatty acid synthesis and modification pathways from genetic diversity and quantitative trait Loci analysis of the Brassica C genome. Plant Physiol 144:1827-42 (2007) doi:10.1104/pp.107.096172
  Bowman CE and Wolfgang MJ. Role of the malonyl-CoA synthetase ACSF3 in mitochondrial metabolism. Adv Biol Regul 71:34-40 (2019) doi:10.1016/j.jbior.2018.09.002
  Venkatesan R et al. Insights into mitochondrial fatty acid synthesis from the structure of heterotetrameric 3-ketoacyl-ACP reductase/3R-hydroxyacyl-CoA dehydrogenase. Nat Commun 5:4805 (2014) doi:10.1038/ncomms5805
  Hiltunen JK et al. Mitochondrial fatty acid synthesis--an adopted set of enzymes making a pathway of major importance for the cellular metabolism. Prog Lipid Res 49:27-45 (2010) doi:10.1016/j.plipres.2009.08.001
  Kastaniotis AJ et al. Mitochondrial fatty acid synthesis, fatty acids and mitochondrial physiology. Biochim Biophys Acta Mol Cell Biol Lipids 1862:39-48 (2017) doi:10.1016/j.bbalip.2016.08.011
